# Glutathione metabolism - Gluconobacter japonicus
KEGG pathway gjo00480
Organism: Gluconobacter japonicus (Prokaryotes > Bacteria > Alphaproteobacteria > Gluconobacter)
Projected from a reference pathway through KEGG orthologs, so not all of it need apply to this organism.
Only part of this genome's gene assignments is listed here.
Class: Metabolism > Metabolism of other amino acids

Reactions
  gamma-L-Glutamyl-L-cysteine => Glutathione. ATP + gamma-L-Glutamyl-L-cysteine + Glycine <=> ADP + Orthophosphate + Glutathione (R00497, EC 6.3.2.3). Catalysed by glutathione synthase: gshB (ACQW08_08650).
  NADPH + Glutathione disulfide => NADP+ + Glutathione. 2 Glutathione + NADP+ <=> Glutathione disulfide + NADPH + H+ (R00115, EC 1.8.1.7). Catalysed by glutathione reductase (NADPH): gorA (ACQW08_08745).
  Glutathione => Cys-Gly + L-Glutamate. Glutathione + H2O <=> Cys-Gly + L-Glutamate (R00494, EC 3.4.19.13). Catalysed by gamma-glutamyltranspeptidase / glutathione hydrolase: ggt (ACQW08_10790).
  Glutathione + L-Amino acid => (5-L-Glutamyl)-L-amino acid + Cys-Gly. Glutathione + L-Amino acid <=> Cys-Gly + (5-L-Glutamyl)-L-amino acid (R01262, EC 2.3.2.2). Catalysed by gamma-glutamyltranspeptidase / glutathione hydrolase: ggt.
  R-S-Glutathione => R-S-Cysteinylglycine + L-Glutamate. R-S-Glutathione + H2O <=> R-S-Cysteinylglycine + L-Glutamate (R03916, EC 2.3.2.2). Catalysed by gamma-glutamyltranspeptidase / glutathione hydrolase: ggt.
  NADP+ => NADPH. 6-Phospho-D-gluconate + NADP+ <=> D-Ribulose 5-phosphate + CO2 + NADPH + H+ (R01528, EC 1.1.1.44). Catalysed by 6-phosphogluconate dehydrogenase: gnd (ACQW08_09570).
  NADP+ => NADPH. beta-D-Glucose 6-phosphate + NADP+ <=> D-Glucono-1,5-lactone 6-phosphate + NADPH + H+ (R02736, EC 1.1.1.363, 1.1.1.49). Catalysed by glucose-6-phosphate 1-dehydrogenase: zwf (ACQW08_03240).
